A KEGG organism pathway
Organism: Sugiyamaella lignohabitans (Eukaryotes > Fungi > Ascomycetes > Dipodascomycetes)
Projected from a reference pathway through KEGG orthologs, so not all of it need apply to this organism.

Reactions
* 1-Methylxanthine => 1-Methyluric acid. 1-Methylxanthine + H2O + Oxygen <=> 1-Methyluric acid + Hydrogen peroxide (R07942, EC 1.17.3.2). Catalysed by xanthine dehydrogenase/oxidase: AOH2 (AWJ20_3928).
* 1,3,7-Trimethyluric acid => 3,6,8-Trimethylallantoin. 1,3,7-Trimethyluric acid + Oxygen + 2 H2O <=> 3,6,8-Trimethylallantoin + CO2 + Hydrogen peroxide (R07981, EC 1.7.3.3). Catalysed by urate oxidase: AWJ20_2522.
* 1,7-Dimethylxanthine => 1,7-Dimethyluric acid. 1,7-Dimethylxanthine + Oxygen + H2O <=> 1,7-Dimethyluric acid + Hydrogen peroxide (R07977, EC 1.17.3.2). Catalysed by xanthine dehydrogenase/oxidase: AOH2.
* Theobromine => 3,7-Dimethyluric acid. Theobromine + H2O + Oxygen <=> 3,7-Dimethyluric acid + Hydrogen peroxide (R07978, EC 1.17.3.2). Catalysed by xanthine dehydrogenase/oxidase: AOH2.
* 7-Methylxanthine => 7-Methyluric acid. 7-Methylxanthine + Oxygen + H2O <=> 7-Methyluric acid + Hydrogen peroxide (R07979, EC 1.17.3.2). Catalysed by xanthine dehydrogenase/oxidase: AOH2.

This pathway is Caffeine metabolism - Sugiyamaella lignohabitans.
KEGG pathway slb00232
Class: Metabolism > Biosynthesis of other secondary metabolites
